L-alanine degradation via dehydrogenase pathway in Brachybacterium paraconglomeratum

Class: Amino-acid degradation. Proteins placed by automatic annotation (unreviewed entries).

Sub-pathway: NH(3) and pyruvate from L-alanine
Step 1 of 1: alanine dehydrogenase (EC 1.4.1.1). Genes: ald (DS079_14885, A0A426SGK1)
  L-alanine + NAD(+) + H2O = pyruvate + NH4(+) + NADH + H(+) [RHEA:18405]
